Streptomycin biosynthesis - Microbacterium proteolyticum
KEGG pathway mprl00521
Organism: Microbacterium proteolyticum (Prokaryotes > Bacteria > Actinomycetota > Microbacterium)
Genes are placed on KEGG's reference pathway by orthology. The organism may not use every step.
Only part of this genome's gene assignments is listed here.
Class: Metabolism > Biosynthesis of other secondary metabolites

[Reactions]
- dTDP-glucose => dTDP-4-oxo-6-deoxy-D-glucose. dTDP-glucose <=> dTDP-4-oxo-6-deoxy-D-glucose + H2O (R06513, EC 4.2.1.46). Catalysed by dTDP-glucose 4,6-dehydratase: rfbB (AB0870_04210).
- D-Glucose 1-phosphate <=> D-Glucose 6-phosphate (R08639, EC 5.4.2.2). Catalysed by phosphoglucomutase: pgm (AB0870_15165).

[Modules complete in this genome]
- dTDP-L-Rha biosynthesis, Glc-1P => dTDP-L-Rha (M00793)
